Organism: Mus musculus
Source: Rat Genome Database disease ontology annotations
Evidence codes: ISO sequence orthology

Genes annotated directly (1):
- Raf1 (Raf1 proto-oncogene, serine/threonine kinase): ISO from CTD; ISO from OMIM; ISO from ClinVar PMID:14701845

Disease: Noonan syndrome with multiple lentigines 2
A Noonan syndrome with multiple lentigines that has material basis in heterozygous mutation in the RAF1 gene on chromosome 3p25.
Identifier: DOID:0080549
Synonyms: LEOPARD syndrome 2; LPRD2
Parent terms: is a Noonan syndrome with multiple lentigines
